Lipoate biosynthesis in Methylomarinovum caldicuralii IT-9

Genome GCF_033126985.1 (Gammaproteobacteria); 2 of 3 orthologous groups present.

- LipA, Lipoate synthase (COG0320; EC 2.8.1.8): MCIT9_RS01765 (WP_317705717.1, 331 aa)
  [[Fe-S] cluster scaffold protein carrying a second [4Fe-4S](2+) cluster] + N(6)-octanoyl-L-lysyl-[protein] + 2 oxidized [2Fe-2S]-[ferredoxin] + 2 S-adenosyl-L-methionine + 4 H(+) = [[Fe-S] cluster scaffold protein] + N(6)-[(R)-dihydrolipoyl]-L-lysyl-[protein] + 4 Fe(3+) + 2 hydrogen sulfide + 2 5'-deoxyadenosine + 2 L-methionine + 2 reduced [2Fe-2S]-[ferredoxin]
- LipB, Lipoate-protein ligase B (COG0321; EC 2.3.1.181): MCIT9_RS01760 (WP_317705716.1, 223 aa)
  octanoyl-[ACP] + L-lysyl-[protein] = N(6)-octanoyl-L-lysyl-[protein] + holo-[ACP] + H(+)
Not found in this genome: LplA (COG0095)
